L-serine biosynthesis in Parvibaculum lavamentivorans DS-1

Class: Amino-acid biosynthesis. Proteins placed by automatic annotation (unreviewed entries).

Sub-pathway: L-serine from 3-phospho-D-glycerate
Step 1 of 3: phosphoglycerate dehydrogenase (EC 1.1.1.95); 2-oxoglutarate reductase (EC 1.1.1.399). Genes: Plav_2138 (A7HV19)
  (2R)-3-phosphoglycerate + NAD(+) = 3-phosphooxypyruvate + NADH + H(+) [RHEA:12641]
  (R)-2-hydroxyglutarate + NAD(+) = 2-oxoglutarate + NADH + H(+) [RHEA:49612]
Step 2 of 3: phosphoserine transaminase (EC 2.6.1.52). Genes: Plav_2137 (A7HV18)
  O-phospho-L-serine + 2-oxoglutarate = 3-phosphooxypyruvate + L-glutamate [RHEA:14329]
Step 3 of 3: phosphoserine phosphatase (EC 3.1.3.3). Genes: Plav_2462 (A7HVY8)
  O-phospho-D-serine + H2O = D-serine + phosphate [RHEA:24873]
  O-phospho-L-serine + H2O = L-serine + phosphate [RHEA:21208]
